phenylpropanoid biosynthesis

Organism: Zea mays P39
Source: MaizeGDB_E2P2_P39 E2P2 pathway table (computationally predicted pathway/genome database)

Reaction steps:
1. 4-coumarate + coenzyme A + ATP => (E)-4-coumaroyl-CoA + AMP + diphosphate (EC 6.2.1.12; 4-COUMARATE--COA-LIGASE-RXN)
   enzyme: 4-coumarate--CoA ligase, encoded by Zm00040ab002760, Zm00040ab004700, Zm00040ab043030, Zm00040ab190090, Zm00040ab200550, Zm00040ab249130, Zm00040ab317710, Zm00040ab357930, Zm00040ab400710, Zm00040ab414010, Zm00040ab428710
2. L-quinate + (E)-4-coumaroyl-CoA => trans-5-O-(4-coumaroyl)-D-quinate + coenzyme A (EC 2.3.1.133; RXN-2601)
   enzyme: shikimate O-hydroxycinnamoyltransferase, encoded by Zm00040ab041110, Zm00040ab083510, Zm00040ab105140, Zm00040ab131980, Zm00040ab131990, Zm00040ab132890, Zm00040ab132940, Zm00040ab132950, Zm00040ab132980, Zm00040ab133010, Zm00040ab133030, Zm00040ab190870, Zm00040ab198890, Zm00040ab263610, Zm00040ab285730, Zm00040ab466830
3. H+ + trans-5-O-(4-coumaroyl)-D-quinate + dioxygen + NADPH => chlorogenate + H2O + NADP+ (EC 1.14.13.36; 1.14.13.36-RXN)
   no enzyme is linked to this step in the database
4. chlorogenate + coenzyme A <=> (E)-caffeoyl-CoA + L-quinate (EC 2.3.1; RXN-2622)
   no enzyme is linked to this step in the database
5. shikimate + (E)-4-coumaroyl-CoA => 4-coumaroylshikimate + coenzyme A (EC 2.3.1.133; 2.3.1.133-RXN)
   enzyme: shikimate O-hydroxycinnamoyltransferase, encoded by Zm00040ab041110, Zm00040ab083510, Zm00040ab105140, Zm00040ab131980, Zm00040ab131990, Zm00040ab132890, Zm00040ab132940, Zm00040ab132950, Zm00040ab132980, Zm00040ab133010, Zm00040ab133030, Zm00040ab190870, Zm00040ab198890, Zm00040ab263610, Zm00040ab285730, Zm00040ab466830
   follows step 1
6. 4-coumaroylshikimate + NADPH + dioxygen + H+ => 5-O-caffeoylshikimate + NADP+ + H2O (EC 1.14.13.36; RXN-2581)
   no enzyme is linked to this step in the database
7. 5-O-caffeoylshikimate + coenzyme A => (E)-caffeoyl-CoA + shikimate (EC 2.3.1; RXN-2621)
   no enzyme is linked to this step in the database
8. S-adenosyl-L-methionine + (E)-caffeoyl-CoA => H+ + feruloyl-CoA + S-adenosyl-L-homocysteine (EC 2.1.1.104; CAFFEOYL-COA-O-METHYLTRANSFERASE-RXN)
   enzyme: caffeoyl-CoA O-methyltransferase, encoded by Zm00040ab213020, Zm00040ab213030, Zm00040ab288990, Zm00040ab399670, Zm00040ab443020
   follows step 4
9. H+ + feruloyl-CoA + NADPH => coniferaldehyde + NADP+ + coenzyme A (EC 1.2.1.44; RXN-1106)
   no enzyme is linked to this step in the database
10. H+ + coniferaldehyde + NADPH + dioxygen => 5-hydroxy-coniferaldehyde + NADP+ + H2O (EC 1.14.13; RXN-1142)
   no enzyme is linked to this step in the database
11. S-adenosyl-L-methionine + 5-hydroxy-coniferaldehyde => H+ + S-adenosyl-L-homocysteine + sinapaldehyde (EC 2.1.1.68; RXN-1143)
   enzyme: caffeate O-methyltransferase, encoded by Zm00040ab183710
12. sinapaldehyde + NADPH + H+ => sinapyl alcohol + NADP+ (EC 1.1.1.195; RXN-1125)
   no enzyme is linked to this step in the database
13. coniferaldehyde + NADPH + H+ => coniferyl alcohol + NADP+ (EC 1.1.1.195, 1.1.1.194; RXN-2602)
   no enzyme is linked to this step in the database
   follows step 9
14. (E)-4-coumaroyl-CoA + NADPH + H+ => 4-coumaraldehyde + NADP+ + coenzyme A (EC 1.2.1.44; RXN-1101)
   enzyme: cinnamoyl-CoA reductase, encoded by Zm00040ab026120, Zm00040ab043360, Zm00040ab159210, Zm00040ab169230, Zm00040ab191500, Zm00040ab204470, Zm00040ab226120, Zm00040ab226130, Zm00040ab249520, Zm00040ab326780, Zm00040ab337610, Zm00040ab337630, Zm00040ab337660, Zm00040ab355120, Zm00040ab355130, Zm00040ab366660, Zm00040ab380910, Zm00040ab382600, Zm00040ab412290, Zm00040ab412300, Zm00040ab412310, Zm00040ab412320, Zm00040ab412340, Zm00040ab439580
   follows step 1
15. 4-coumaraldehyde + NADPH + H+ => 4-coumaryl alcohol + NADP+ (EC 1.1.1.195; RXN-1102)
   enzyme: cinnamyl-alcohol dehydrogenase, encoded by Zm00040ab075620, Zm00040ab094650, Zm00040ab250410, Zm00040ab253010, Zm00040ab320950, Zm00040ab332530, Zm00040ab332540, Zm00040ab332550, Zm00040ab440530

Genes (66): Zm00040ab002760, Zm00040ab004700, Zm00040ab043030, Zm00040ab190090, Zm00040ab200550, Zm00040ab249130, Zm00040ab317710, Zm00040ab357930, Zm00040ab400710, Zm00040ab414010, Zm00040ab428710, Zm00040ab041110, Zm00040ab083510, Zm00040ab105140, Zm00040ab131980, Zm00040ab131990, Zm00040ab132890, Zm00040ab132940, Zm00040ab132950, Zm00040ab132980, Zm00040ab133010, Zm00040ab133030, Zm00040ab190870, Zm00040ab198890, Zm00040ab263610, Zm00040ab285730, Zm00040ab466830, Zm00040ab213020, Zm00040ab213030, Zm00040ab288990, Zm00040ab399670, Zm00040ab443020, Zm00040ab183710, Zm00040ab026120, Zm00040ab043360, Zm00040ab159210, Zm00040ab169230, Zm00040ab191500, Zm00040ab204470, Zm00040ab226120, Zm00040ab226130, Zm00040ab249520, Zm00040ab326780, Zm00040ab337610, Zm00040ab337630, Zm00040ab337660, Zm00040ab355120, Zm00040ab355130, Zm00040ab366660, Zm00040ab380910, Zm00040ab382600, Zm00040ab412290, Zm00040ab412300, Zm00040ab412310, Zm00040ab412320, Zm00040ab412340, Zm00040ab439580, Zm00040ab075620, Zm00040ab094650, Zm00040ab250410, Zm00040ab253010, Zm00040ab320950, Zm00040ab332530, Zm00040ab332540, Zm00040ab332550, Zm00040ab440530

Identifier: PWY-361
Synonyms: monolignol biosynthesis; monolignols biosynthesis; lignin biosynthesis
Pathway class: Lignin Biosynthesis; Secondary Cell Wall
Linked pathways: NADPH -> (S)-malate + NADP+ => pyruvate + CO2 + NADPH; sinapaldehyde -> ferulate and sinapate biosynthesis; coniferaldehyde -> monolignol glucosides biosynthesis -> ferulate and sinapate biosynthesis; 4-coumarate -> phenylpropanoid biosynthesis, initial reactions
Evidence in the reference record: experimental
References: PMID 14503002, 11960740

Summary (from the reference record of this pathway):
Lignin is a three dimensional polymer of phenylpropanoid alcohols (monolignols). Lignin is always associated with cell wall cellulose and hemicellulose, and provides mechanical rigidity to plant-supporting and plant-conducting tissues. There are three monolignols, p-coumaryl alcohol, coniferyl alcohol, and sinapyl alcohol. The relative amounts of these monolignols found in lignin show plant specificity. Gymnosperm lignins contain mainly coniferyl alcohol, angiosperm lignins contain both coniferyl alcohol and sinapyl alcohol, whereas all three types of monolignols are found within lignins of grasses. The transport of monolignols to the cell wall and their lignification to lignin is poorly understood. These events possibly involve glucosylation. Lignification is possibly catalyzed by peroxidase. In the past decade, the lignin biosynthesis pathway has been redrawn several times based on new genetic and biochemical evidences. The pathway depicted here only illustrates the major routes to lignin monomers.
